GMP biosynthesis via salvage pathway in Yoonia ponticola

Class: Purine metabolism. Proteins placed by automatic annotation (unreviewed entries).

Sub-pathway: GMP from guanine
Step 1 of 1: hypoxanthine phosphoribosyltransferase (EC 2.4.2.8); xanthine phosphoribosyltransferase (EC 2.4.2.22). Genes: gpt (FHS72_001296, A0A7W9BJJ4)
  GMP + diphosphate = guanine + 5-phospho-alpha-D-ribose 1-diphosphate [RHEA:25424]
  IMP + diphosphate = hypoxanthine + 5-phospho-alpha-D-ribose 1-diphosphate [RHEA:17973]
  XMP + diphosphate = xanthine + 5-phospho-alpha-D-ribose 1-diphosphate [RHEA:10800]
